LPS lipid A biosynthesis in Pleomorphomonas carboxyditropha

Class: Bacterial outer membrane biogenesis. Proteins placed by automatic annotation (unreviewed entries).

Member: UDP-N-acetylglucosamine diphosphorylase (EC 2.7.7.23); glucosamine-1-phosphate N-acetyltransferase (EC 2.3.1.157). Genes: glmU (CJ014_24120, A0A2G9WQ07)
  N-acetyl-alpha-D-glucosamine 1-phosphate + UTP + H(+) = UDP-N-acetyl-alpha-D-glucosamine + diphosphate [RHEA:13509]
  alpha-D-glucosamine 1-phosphate + acetyl-CoA = N-acetyl-alpha-D-glucosamine 1-phosphate + CoA + H(+) [RHEA:13725]
Member: UDP-3-O-(3-hydroxymyristoyl)glucosamine N-acyltransferase (EC 2.3.1.191). Genes: lpxD (CJ014_09405, A0A2G9WXS8)
  a UDP-3-O-[(3R)-3-hydroxyacyl]-alpha-D-glucosamine + a (3R)-hydroxyacyl-[ACP] = a UDP-2-N,3-O-bis[(3R)-3-hydroxyacyl]-alpha-D-glucosamine + holo-[ACP] + H(+) [RHEA:53836]
